A KEGG organism pathway
Organism: Ruania alkalisoli (Prokaryotes > Bacteria > Actinomycetota > Ruania)
Derived from the reference map by orthology, which does not show that the pathway is active here.

Reactions
- Chloroacetaldehyde => Chloroacetic acid. Chloroacetaldehyde + NAD+ + H2O <=> Chloroacetic acid + NADH + H+ (R05286, EC 1.2.1.3). Catalysed by aldehyde dehydrogenase (NAD+): IM660_05595.
- Chloroacetic acid => Glycolate. Chloroacetic acid + H2O <=> Glycolate + Hydrochloric acid (R05287, EC 3.8.1.2). Catalysed by 2-haloacid dehalogenase: IM660_09780.
- trans-3-Chloro-2-propene-1-ol => trans-3-Chloroallyl aldehyde. trans-3-Chloro-2-propene-1-ol + NAD+ <=> trans-3-Chloroallyl aldehyde + NADH + H+ (R05233, EC 1.1.1.1). Catalysed by alcohol dehydrogenase, propanol-preferring: IM660_00140.
- trans-3-Chloroallyl aldehyde => trans-3-Chloroacrylic acid. trans-3-Chloroallyl aldehyde + H2O <=> trans-3-Chloroacrylic acid + 2 H+ (R05237, EC 1.2.1.3). Catalysed by aldehyde dehydrogenase (NAD+): IM660_05595.
- cis-3-Chloro-2-propene-1-ol => cis-3-Chloroallyl aldehyde. cis-3-Chloro-2-propene-1-ol + NAD+ <=> cis-3-Chloroallyl aldehyde + NADH + H+ (R05234, EC 1.1.1.1). Catalysed by alcohol dehydrogenase, propanol-preferring: IM660_00140.
- cis-3-Chloroallyl aldehyde => cis-3-Chloroacrylic acid. cis-3-Chloroallyl aldehyde + H2O <=> cis-3-Chloroacrylic acid + 2 H+ (R05238, EC 1.2.1.3). Catalysed by aldehyde dehydrogenase (NAD+): IM660_05595.

Compounds on the reference map, across all species
CO2; Acetyl-CoA; Glyoxylate; Formate; Formaldehyde; Acetaldehyde; Glycolate; Oxalate; 3-Oxopropanoate; CO; Ethylene glycol; Acetylene; Dichloromethane; Ethylene; Ethylene oxide; trans-1,3-Dichloropropene; cis-1,3-Dichloropropene; trans-3-Chloro-2-propene-1-ol; cis-3-Chloro-2-propene-1-ol; trans-3-Chloroallyl aldehyde; trans-3-Chloroacrylic acid; cis-3-Chloroacrylic acid; 1,2-Dichloroethane; 2-Chloroethanol; Chloroacetaldehyde; Chloroacetic acid; Tetrachloroethene; Trichloroethene; trans-1,2-Dichloroethene; cis-1,2-Dichloroethene; Vinyl chloride; Trichloroethanol; TCE epoxide; Dichloroacetate; Trichloroacetate; Chloral; cis-3-Chloroallyl aldehyde; 1,1,1-Trichloroethane; 1,1-Dichloroethane; Chloroethane; Chloroethylene oxide; 2-Hydroxyethyl-CoM; 2-Chloro-2-hydroxyethyl-CoM

The pathway described above: Chloroalkane and chloroalkene degradation - Ruania alkalisoli
KEGG pathway halt00625
Class: Metabolism > Xenobiotics biodegradation and metabolism

Related pathways
- Pyruvate metabolism; Glyoxylate and dicarboxylate metabolism; Methane metabolism
